Citric Acid Cycle in Propionivibrio dicarboxylicus DSM 5885
Subsystem of EMBL GEMs Propionivibrio dicarboxylicus DSM 5885, a genome-scale metabolic model of Propionivibrio dicarboxylicus DSM 5885. It holds 10 reactions and 15 genes.
The model file names no subsystems; reactions are grouped by the subsystem or pathway that their identifiers have in BiGG, VMH, KEGG or MetaCyc, so a group may be only a fragment of its pathway.

reaction | equation | compartment | EC | gene rule | PMID
FUM: Fumarase | Fumarate + H2O ⇌ L-Malate | cytosol | 4.2.1.2 | WP_091935000.1 | -
MDH: Malate dehydrogenase | L-Malate + NAD+ ⇌ H+ + NADH + Oxaloacetate | cytosol | 1.1.1.37 | WP_091932740.1 or WP_091935138.1 or WP_091938102.1 | -
CS: Citrate synthase | Acetyl-CoA + H2O + Oxaloacetate → Citrate + CoA + H+ | cytosol | 2.3.3.3 | WP_091935523.1 or WP_091940750.1 | -
ACONT: Aconitase | Citrate ⇌ Isocitrate | cytosol | 4.2.1.3 | WP_091935194.1 or WP_091938856.1 | -
ACONTb: Aconitase (half-reaction B, Isocitrate hydro-lyase) | Cis-Aconitate + H2O ⇌ Isocitrate | cytosol | 4.2.1.3 | WP_091935194.1 or WP_091938856.1 | -
ICDHyr: Isocitrate dehydrogenase (NADP) | Isocitrate + NADP+ ⇌ 2-Oxoglutarate + CO2 + NADPH | cytosol | 1.1.1.42 | WP_091939487.1 | -
ACONTa: Aconitase (half-reaction A, Citrate hydro-lyase) | Citrate ⇌ Cis-Aconitate + H2O | cytosol | 4.2.1.3 | WP_091935194.1 or WP_091938856.1 | -
CITL: Citrate lyase | Citrate → Acetate + Oxaloacetate | cytosol | 4.1.3.6 | WP_091939898.1 and WP_091939900.1 and WP_091939904.1 | -
SUCD1: Succinate dehydrogenase | FADH2 + Fumarate → FAD + Succinate | cytosol | 1.3.5.1 | WP_091938558.1 | -
SUCOAS: Succinyl-CoA synthetase (ADP-forming) | ATP + CoA + Succinate ⇌ ADP + Phosphate + Succinyl-CoA | cytosol | 6.2.1.5 | WP_091937898.1 and WP_091937900.1 | -